guanosine nucleotides degradation II in Chordaria linearis
Subsystem of phaeogem Chordaria linearis, a genome-scale metabolic model of Chordaria linearis. It holds 4 reactions and 20 genes.

1. Guanosine 5'-monophosphate phosphohydrolase
   GMP + H2O → guanosine + phosphate  (cytosol)
   Genes: (C_linearis_contig15_3262_1) or (C_linearis_contig7_14396_1) or (C_linearis_contig11_1213_1) or (C_linearis_contig19_4578_1) or (C_linearis_contig13_2396_1) or (C_linearis_contig100_686_1) or (C_linearis_contig86_16228_1) or (C_linearis_contig103_855_1) or (C_linearis_contig12_1936_1) or (C_linearis_contig70_14657_1) or (C_linearis_contig14_2739_1)

2. guanosine hydrolase
   guanosine + H2O → guanine + D-ribofuranose  (cytosol)
   Genes: (C_linearis_contig15_3285_1) or (C_linearis_contig8_15836_1) or (C_linearis_contig1_252_1)

3. Guanine aminohydrolase
   H+ + H2O + guanine → ammonium + xanthine  (cytosol)
   Genes: (C_linearis_contig81_15954_1) or (C_linearis_contig157_3494_1) or (C_linearis_contig11_1327_1)

4. xanthine:NAD+ oxidoreductase
   xanthine + NAD+ + H2O ⇌ urate + NADH + H+  (cytosol)
   Genes: (C_linearis_contig94_16951_1 and C_linearis_contig94_16956_1) or (C_linearis_contig94_16951_1) or (C_linearis_contig94_16956_1) or (C_linearis_contig58_12811_1)